A KEGG organism pathway
Organism: Yersinia alsatica (Prokaryotes > Bacteria > Enterobacteria > Yersinia)
The steps and any description are KEGG's general ones. This genome's genes are matched to them by orthology.

[Interactions and regulation (reference wiring, genes placed by orthology)]
* Cobamide coenzyme activates scpA.
* Cobamide coenzyme binds meaB.
* meaB binds scpA.

[Genes]
* meaB (N0H69_13145): methylmalonyl Co-A mutase-associated GTPase MeaB [K07588; EC 3.6.5.-]
* scpA (N0H69_13150): methylmalonyl-CoA mutase [K01847; EC 5.4.99.2]
* metH (N0H69_04825): methionine synthase [K00548; EC 2.1.1.13]

Name of this pathway: Cobalamin transport and metabolism - Yersinia alsatica
KEGG pathway yas04980
Class: Organismal Systems > Digestive system
